Pyridoxine 5'-phosphate biosynthesis in Mycolicibacterium celeriflavum

Class: Cofactor biosynthesis. Proteins placed by automatic annotation (unreviewed entries).

Sub-pathway: pyridoxine 5'-phosphate from D-erythrose 4-phosphate
Step 3 of 5: phosphoserine transaminase (EC 2.6.1.52). Genes: serC (MCEL_40470, A0A1X0BPD7)
  4-(phosphooxy)-L-threonine + 2-oxoglutarate = (R)-3-hydroxy-2-oxo-4-phosphooxybutanoate + L-glutamate [RHEA:16573]
  O-phospho-L-serine + 2-oxoglutarate = 3-phosphooxypyruvate + L-glutamate [RHEA:14329]
